Glycine biosynthesis in Rhodococcus spelaei

Class: Amino-acid biosynthesis. Proteins placed by automatic annotation (unreviewed entries).

Sub-pathway: glycine from L-serine
Step 1 of 1: glycine hydroxymethyltransferase (EC 2.1.2.1). Genes: glyA (FK531_04300, A0A541BNK4)
  (6R)-5,10-methylene-5,6,7,8-tetrahydrofolate + glycine + H2O = (6S)-5,6,7,8-tetrahydrofolate + L-serine [RHEA:15481]
